# External stimuli response > light > UV-A/blue light > zeitlupe-mediated photoperception > regulator protein (GIGANTEA)

Organism: Utricularia gibba
Source: MapMan bin assignment (PLAZA 5.0)

Genes assigned to this bin (2):
- unitig_32.g11167
- unitig_747.g21544

Identifier: 26.1.2.3.2
Parent bin: External stimuli response > light > UV-A/blue light > zeitlupe-mediated photoperception
